# Multi-process regulation > Programmed Cell Death (PCD) system > PCD regulatory factor (PDCD5)

Organism: Aquilegia oxysepala
Source: MapMan bin assignment (PLAZA 5.0)

Genes assigned to this bin (1):
- Aqoxy4G00127

Identifier: 27.2.8
Parent bin: Multi-process regulation > Programmed Cell Death (PCD) system
